Organism: Paraburkholderia panacisoli. Proteins placed by automatic annotation (unreviewed entries).

Sub-pathway: 2-oxobutanoate from L-threonine
Step 1 of 1: threonine ammonia-lyase (EC 4.3.1.19). Genes: ilvA (FVF58_12815, A0A5B0HAD2), ilvA (FVF58_02995, A0A5B0HIG9)
  L-threonine = 2-oxobutanoate + NH4(+) [RHEA:22108]

Sub-pathway: L-isoleucine from 2-oxobutanoate
Step 1 of 4: acetolactate synthase (EC 2.2.1.6). Genes: ilvB (FVF58_37820, A0A5B0GGP2), FVF58_31840 (A0A5B0GNY6), ilvN (FVF58_31835, A0A5B0GQ87)
  2 pyruvate + H(+) = (2S)-2-acetolactate + CO2 [RHEA:25249]
Step 2 of 4: ketol-acid reductoisomerase (NADP(+)) (EC 1.1.1.86); ketol-acid reductoisomerase [NAD(P)(+)] (EC 1.1.1.383). Genes: ilvC (FVF58_31830, A0A5B0GQF1)
  (2R)-2,3-dihydroxy-3-methylbutanoate + NADP(+) = (2S)-2-acetolactate + NADPH + H(+) [RHEA:22068]
  (2R,3R)-2,3-dihydroxy-3-methylpentanoate + NADP(+) = (S)-2-ethyl-2-hydroxy-3-oxobutanoate + NADPH + H(+) [RHEA:13493]
Step 3 of 4: dihydroxy-acid dehydratase (EC 4.2.1.9). Genes: ilvD (FVF58_19805, A0A5B0H5S6)
  (2R)-2,3-dihydroxy-3-methylbutanoate = 3-methyl-2-oxobutanoate + H2O [RHEA:24809]
  (2R,3R)-2,3-dihydroxy-3-methylpentanoate = (S)-3-methyl-2-oxopentanoate + H2O [RHEA:27694]
Step 3 of 4: dihydroxy-acid dehydratase (EC 4.2.1.9). Genes: ilvD (FVF58_18980, A0A5B0H750)
  (2R,3R)-2,3-dihydroxy-3-methylpentanoate = (S)-3-methyl-2-oxopentanoate + H2O [RHEA:27694]
  (2R)-2,3-dihydroxy-3-methylbutanoate = 3-methyl-2-oxobutanoate + H2O [RHEA:24809]
Step 4 of 4: branched-chain-amino-acid transaminase (EC 2.6.1.42). Genes: FVF58_02275 (A0A5B0HLS5)
  L-leucine + 2-oxoglutarate = 4-methyl-2-oxopentanoate + L-glutamate [RHEA:18321]
  L-valine + 2-oxoglutarate = 3-methyl-2-oxobutanoate + L-glutamate [RHEA:24813]
  L-isoleucine + 2-oxoglutarate = (S)-3-methyl-2-oxopentanoate + L-glutamate [RHEA:24801]
Step 4 of 4: branched-chain-amino-acid transaminase (EC 2.6.1.42). Genes: ilvE (FVF58_21950, A0A5B0H129)
  L-isoleucine + 2-oxoglutarate = (S)-3-methyl-2-oxopentanoate + L-glutamate [RHEA:24801]
  L-leucine + 2-oxoglutarate = 4-methyl-2-oxopentanoate + L-glutamate [RHEA:18321]
  L-valine + 2-oxoglutarate = 3-methyl-2-oxobutanoate + L-glutamate [RHEA:24813]

Pathway: L-isoleucine biosynthesis (amino-acid biosynthesis) in Paraburkholderia panacisoli.
